A KEGG organism pathway
Organism: Azospirillum sp. TSH100 (Prokaryotes > Bacteria > Alphaproteobacteria > Azospirillum)
The steps and any description are KEGG's general ones. This genome's genes are matched to them by orthology.

Reactions
di-trans,poly-cis-Undecaprenyl diphosphate => di-trans,poly-cis-Undecaprenyl phosphate. di-trans,poly-cis-Undecaprenyl diphosphate + H2O <=> di-trans,poly-cis-Undecaprenyl phosphate + Orthophosphate (R05627, EC 3.6.1.27). Catalysed by undecaprenyl-diphosphatase: E6C72_04940; undecaprenyl-diphosphatase: E6C72_14685.

Name of this pathway: Teichoic acid biosynthesis - Azospirillum sp. TSH100
KEGG pathway azs00552
Class: Metabolism > Glycan biosynthesis and metabolism

Teichoic acids (TAs) are a class of cell surface glycopolymers found in the cell wall of Gram-positive bacteria. They are anionic polymers consisting of glycerol phosphate (GroP) or ribitol phosphate (RboP) repeat units linked by phosphodiester bonds. There are two types of teichoic acids: wall teichoic acid (WTA), which is attached to peptidoglycan by a disaccharide linkage unit, and lipoteichoic acid (LTA), which is attached to the plasma membrane by the Glc-DAG anchor. The repat units of both WTA and LTA may further be modified by glycosyl residues and/or D-alanine esters, generating structural variations.
